AGORA2 Bacteroides uniformis str 3978 T3 i: Lysine metabolism
Organism: Bacteroides uniformis str 3978 T3 i
5 reactions and 4 genes.

1. L,L-diaminopimelate aminotransferase (26DAPLLAT), EC 2.6.1.83
   LL-2,6-Diaminoheptanedioate + 2-Oxoglutarate <=> L-glutamate + H2O + H+ + 2,3,4,5-Tetrahydrodipicolinate  (cytosol)
   Genes: M093_RS08360

2. diaminopimelate epimerase (DAPE), EC 5.1.1.7
   LL-2,6-Diaminoheptanedioate <=> meso-2,6-Diaminoheptanedioate  (cytosol)
   Genes: M093_RS08355

3. diaminopimelate decarboxylase (DAPDC), EC 4.1.1.20
   meso-2,6-Diaminoheptanedioate + H+ => CO2 + L-lysine  (cytosol)
   Genes: M093_RS09840

4. Lysine 2,3-aminomutase (EC 5.4.3.2) (LYSAM)
   L-lysine <=> (3S)-3,6-Diaminohexanoate  (cytosol)
   Genes: M093_RS13175

5. L-2-Amino-6-oxopimelate conversion to 2,3,4,5-Tetrahydrodipicolinate (spontaneous) (L2A6ODs)
   L-2-Amino-6-oxopimelate => H2O + H+ + 2,3,4,5-Tetrahydrodipicolinate  (cytosol)

Genes: M093_RS08360, M093_RS09840, M093_RS08355, M093_RS13175